Pathway: Quorum sensing - Mesotoga prima
KEGG pathway mpg02024
Organism: Mesotoga prima (Prokaryotes > Bacteria > Thermotogota > Mesotoga)
Genes are placed on KEGG's reference pathway by orthology. The organism may not use every step.
Class: Cellular Processes > Cellular community - prokaryotes

Quorum sensing (QS) is a regulatory system that allows bacteria to share information about cell density and adjust gene expression accordingly. All QS bacteria produce and release chemical signal molecules called autoinducers (AIs) that increase in concentration as a function of cell density. The most commonly studied AIs belong to one of the following three categories: acylated homoserine lactones, also referred to as AI-1, used by Gram-negative bacteria; peptide signals, used by Gram-positive bacteria; and AI-2, used by both Gram-negative and Gram-positive bacteria. QS can be divided into at least 4 steps: production of AIs by the bacterial cell; release of AIs, either actively or passively, into the surrounding environment; recognition of AIs by specific receptors; and leading to changes in gene regulation once they exceed a threshold concentration. The processes controlled by QS include virulence, competence, conjugation, antibiotic production, motility, sporulation, and biofilm formation.

## Genes
  Theba_0821: RNA chaperone Hfq [K03666]
  Theba_2672: hypothetical protein [K11530; EC 5.3.1.32]
  Theba_0900: ABC-type branched-chain amino acid transport system, periplasmic component [K01999]
  Theba_1403: ABC-type branched-chain amino acid transport system, periplasmic component [K01999]
  Theba_2554: ABC-type branched-chain amino acid transport system, periplasmic component [K01999]
  Theba_2691: ABC-type branched-chain amino acid transport system, periplasmic component [K01999]
  Theba_0899: branched-chain amino acid ABC-type transport system, permease component [K01997]
  Theba_1402: branched-chain amino acid ABC-type transport system, permease component [K01997]
  Theba_2555: branched-chain amino acid ABC-type transport system, permease component [K01997]
  Theba_2690: branched-chain amino acid ABC-type transport system, permease component [K01997]
  Theba_0898: ABC-type branched-chain amino acid transport system, permease component [K01998]
  Theba_1401: ABC-type branched-chain amino acid transport system, permease component [K01998]
  Theba_2556: ABC-type branched-chain amino acid transport system, permease component [K01998]
  Theba_2689: ABC-type branched-chain amino acid transport system, permease component [K01998]
  Theba_0897: ABC-type branched-chain amino acid transport systems, ATPase component [K01995]
  Theba_1400: ABC-type branched-chain amino acid transport systems, ATPase component [K01995]
  Theba_2557: ABC-type branched-chain amino acid transport systems, ATPase component [K01995]
  Theba_2688: ABC-type branched-chain amino acid transport systems, ATPase component [K01995]
  Theba_0896: ABC-type branched-chain amino acid transport systems, ATPase component [K01996]
  Theba_1399: ABC-type branched-chain amino acid transport systems, ATPase component [K01996]
  Theba_2558: ABC-type branched-chain amino acid transport systems, ATPase component [K01996]
  Theba_2687: ABC-type branched-chain amino acid transport systems, ATPase component [K01996]
  Theba_0657: Zn-dependent hydrolase, glyoxylase [K13075; EC 3.1.1.81]
  Theba_0626: hypothetical protein [K09936]
  Theba_0212: ABC-type dipeptide transport system, periplasmic component [K02035]
  Theba_0324: ABC-type dipeptide transport system, periplasmic component [K02035]
  Theba_0447: ABC-type dipeptide transport system, periplasmic component [K02035]
  Theba_0874: ABC-type dipeptide transport system, periplasmic component [K02035]
  Theba_0875: ABC-type dipeptide transport system, periplasmic component [K02035]
  Theba_1089: ABC-type dipeptide transport system, periplasmic component [K02035]
  Theba_1644: ABC-type dipeptide transport system, periplasmic component [K02035]
  Theba_1721: ABC-type dipeptide transport system, periplasmic component [K02035]
  Theba_1782: ABC-type dipeptide transport system, periplasmic component [K02035]
  Theba_2132: ABC-type dipeptide transport system, periplasmic component [K02035]
  Theba_2188: ABC-type dipeptide transport system, periplasmic component [K02035]
  Theba_2285: ABC-type dipeptide transport system, periplasmic component [K02035]
  Theba_2415: putative solute binding protein [K02035]
  Theba_2437: ABC-type dipeptide transport system, periplasmic component [K02035]
  Theba_2575: putative solute binding protein [K02035]
  Theba_2601: ABC-type dipeptide transport system, periplasmic component [K02035]
  Theba_0213: ABC-type dipeptide/oligopeptide/nickel transport system, permease component [K02033]
  Theba_0323: ABC-type dipeptide/oligopeptide/nickel transport system, permease component [K02033]
  Theba_0448: ABC-type dipeptide/oligopeptide/nickel transport system, permease component [K02033]
  Theba_1088: ABC-type dipeptide/oligopeptide/nickel transport system, permease component [K02033]
  Theba_1643: ABC-type dipeptide/oligopeptide/nickel transport system, permease component [K02033]
  Theba_1720: ABC-type dipeptide/oligopeptide/nickel transport system, permease component [K02033]
  Theba_1947: ABC-type dipeptide/oligopeptide/nickel transport system, permease component [K02033]
  Theba_2134: ABC-type dipeptide/oligopeptide/nickel transport system, permease component [K02033]
  Theba_2187: ABC-type dipeptide/oligopeptide/nickel transport system, permease component [K02033]
  Theba_2284: ABC-type dipeptide/oligopeptide/nickel transport system, permease component [K02033]
  Theba_2387: ABC-type dipeptide/oligopeptide/nickel transport system, permease component [K02033]
  Theba_2416: ABC-type dipeptide/oligopeptide/nickel transport system, permease component [K02033]
  Theba_2438: ABC-type dipeptide/oligopeptide/nickel transport system, permease component [K02033]
  Theba_2600: ABC-type dipeptide/oligopeptide/nickel transport system, permease component [K02033]
  Theba_0214: ABC-type dipeptide/oligopeptide/nickel transport system, permease component [K02034]
  Theba_0322: ABC-type dipeptide/oligopeptide/nickel transport system, permease component [K02034]
  Theba_0449: ABC-type dipeptide/oligopeptide/nickel transport system, permease component [K02034]
  Theba_1087: ABC-type dipeptide/oligopeptide/nickel transport system, permease component [K02034]
  Theba_1642: ABC-type dipeptide/oligopeptide/nickel transport system, permease component [K02034]
  Theba_1719: ABC-type dipeptide/oligopeptide/nickel transport system, permease component [K02034]
  Theba_1946: ABC-type dipeptide/oligopeptide/nickel transport system, permease component [K02034]
  Theba_2135: ABC-type dipeptide/oligopeptide/nickel transport system, permease component [K02034]
  Theba_2186: ABC-type dipeptide/oligopeptide/nickel transport system, permease component [K02034]
  Theba_2283: ABC-type dipeptide/oligopeptide/nickel transport system, permease component [K02034]
  Theba_2417: ABC-type dipeptide/oligopeptide/nickel transport system, permease component [K02034]
  Theba_2439: ABC-type dipeptide/oligopeptide/nickel transport system, permease component [K02034]
  Theba_2599: ABC-type dipeptide/oligopeptide/nickel transport system, permease component [K02034]
  Theba_0215: oligopeptide/dipeptide ABC transporter, ATP-binding protein [K02031]
  Theba_0326: oligopeptide/dipeptide ABC transporter, ATP-binding protein [K02031]
  Theba_1085: oligopeptide/dipeptide ABC transporter, ATP-binding protein [K02031]
  Theba_1641: oligopeptide/dipeptide ABC transporter, ATP-binding protein [K02031]
  Theba_1718: oligopeptide/dipeptide ABC transporter, ATP-binding protein [K02031]
  Theba_1945: oligopeptide/dipeptide ABC transporter, ATP-binding protein [K02031]
  Theba_2136: oligopeptide/dipeptide ABC transporter, ATP-binding protein [K02031]
  Theba_2185: oligopeptide/dipeptide ABC transporter, ATP-binding protein [K02031]
  Theba_2282: oligopeptide/dipeptide ABC transporter, ATP-binding protein [K02031]
  Theba_2418: oligopeptide/dipeptide ABC transporter, ATP-binding protein [K02031]
  Theba_2440: oligopeptide/dipeptide ABC transporter, ATP-binding protein [K02031]
  Theba_2598: ABC-type dipeptide/oligopeptide/nickel transport system, ATPase component [K02031]
  Theba_0325: oligopeptide/dipeptide ABC transporter, ATP-binding protein [K02032]
  Theba_1944: oligopeptide/dipeptide ABC transporter, ATP-binding protein [K02032]
  Theba_2137: oligopeptide/dipeptide ABC transporter, ATP-binding protein [K02032]
  Theba_2419: oligopeptide/dipeptide ABC transporter, ATP-binding protein [K02032]
  Theba_2441: oligopeptide/dipeptide ABC transporter, ATP-binding protein [K02032]
  Theba_0798: membrane protein insertase, YidC/Oxa1 family, C-terminal domain protein [K03217]
  Theba_2085: subtilisin-like serine protease [K14645; EC 3.4.21.-]
  Theba_2124: subtilisin-like serine protease [K14645; EC 3.4.21.-]
  Theba_0734: preprotein translocase, SecE subunit [K03073]
  Theba_0316: protein translocase, SecG subunit [K03075]
  Theba_0697: protein translocase subunit secY/sec61 alpha [K03076]
  Theba_2203: preprotein translocase, YajC subunit [K03210]
  Theba_0666: preprotein translocase, SecA subunit [K03070; EC 7.4.2.8]
  Theba_0208: signal recognition particle-docking protein FtsY [K03110]
  Theba_0283: signal recognition particle subunit FFH/SRP54 (srp54) [K03106; EC 3.6.5.4]
